One subsystem of EMBL GEMs Salinisphaera shabanensis E1L3A, a genome-scale metabolic model of Salinisphaera shabanensis E1L3A: 77 reactions and 3 genes.
The model file names no subsystems; reactions are grouped by the subsystem or pathway that their identifiers have in BiGG, VMH, KEGG or MetaCyc, so a group may be only a fragment of its pathway.

1. D Glycerate 2 phosphate transport via diffusion extracellular to periplasm
   D-Glycerate 2-phosphate [extracellular space] ⇌ D-Glycerate 2-phosphate [periplasm]
   Genes: WP_006913302.1

2. 3 hydroxyphenylacetic acid transport via diffusion extracellular to periplasm
   3 Hydroxyphenylacetic acid [extracellular space] ⇌ 3 Hydroxyphenylacetic acid [periplasm]
   Genes: WP_006913302.1

3. 3 Phospho D glycerate transport via diffusion extracellular to periplasm
   3-Phospho-D-glycerate [extracellular space] ⇌ 3-Phospho-D-glycerate [periplasm]
   Genes: WP_006913302.1

4. Acetoacetate transport via diffusion (extracellular to periplasm)
   Acetoacetate [extracellular space] ⇌ Acetoacetate [periplasm]

5. Cisaconitat transport via diffusion extracellular to periplasm
   Cis-Aconitate [extracellular space] ⇌ Cis-Aconitate [periplasm]
   Genes: WP_006913302.1

6. Acetate transport via diffusion (extracellular to periplasm)
   Acetate [extracellular space] ⇌ Acetate [periplasm]
   Genes: WP_006914318.1 or WP_006915415.1

7. L-alanine transport via diffusion (extracellular to periplasm)
   L-Alanine [extracellular space] ⇌ L-Alanine [periplasm]

8. Allantoin transport via diffusion (extracellular to periplasm)
   Allantoin [extracellular space] ⇌ Allantoin [periplasm]

9. L-arginine transport via diffusion (extracellular to periplasm)
   L-Arginine [extracellular space] ⇌ L-Arginine [periplasm]

10. Arsenite transport via diffusion (extracellular to periplasm)
   Arsenite [extracellular space] ⇌ Arsenite [periplasm]

11. L-aspartate transport via diffusion (extracellular to periplasm)
   L-Aspartate [extracellular space] ⇌ L-Aspartate [periplasm]

12. Butanesulfonate transport via diffusion (extracellular to periplasm)
   Butanesulfonate [extracellular space] ⇌ Butanesulfonate [periplasm]
   Genes: WP_006914318.1 or WP_006915415.1

13. Butyrate transport via diffusion (extracellular to periplasm)
   Butyrate (n-C4:0) [extracellular space] ⇌ Butyrate (n-C4:0) [periplasm]
   Genes: WP_006914318.1 or WP_006915415.1

14. Calcium (Ca+2) transport via diffusion (extracellular to periplasm), EC 3.6.3.8
   Calcium [extracellular space] ⇌ Calcium [periplasm]
   Genes: WP_006914318.1 or WP_006915415.1

15. Cadmium (Cd+2) transport via diffusion (extracellular to periplasm)
   Cadmium [extracellular space] ⇌ Cadmium [periplasm]
   Genes: WP_006914318.1 or WP_006915415.1

16. Chloride (Cl-1) transport via diffusion (extracellular to periplasm)
   Chloride [extracellular space] ⇌ Chloride [periplasm]
   Genes: WP_006914318.1 or WP_006915415.1

17. CO2 transport via diffusion (extracellular to periplasm)
   CO2 [extracellular space] ⇌ CO2 [periplasm]
   Genes: WP_006914318.1 or WP_006915415.1

18. Cobalt (Co+2) transport via diffusion (extracellular to periplasm)
   Co2+ [extracellular space] ⇌ Co2+ [periplasm]
   Genes: WP_006914318.1 or WP_006915415.1

19. Cytosine transport via diffusion (extracellular to periplasm)
   Cytosine [extracellular space] ⇌ Cytosine [periplasm]

20. Copper (Cu+2) transport via diffusion (extracellular to periplasm)
   Cu2+ [extracellular space] ⇌ Cu2+ [periplasm]
   Genes: WP_006914318.1 or WP_006915415.1

21. Copper (Cu+1) transport via diffusion (extracellular to periplasm)
   Cu+ [extracellular space] ⇌ Cu+ [periplasm]
   Genes: WP_006914318.1 or WP_006915415.1

22. Cyanate transport via diffusion (extracellular to periplasm)
   Cyanate [extracellular space] ⇌ Cyanate [periplasm]

23. L-cysteine transport via diffusion (extracellular to periplasm)
   L-Cysteine [extracellular space] ⇌ L-Cysteine [periplasm]

24. D-arabinose transport via diffusion (extracellular to periplasm)
   D Arabinose [extracellular space] ⇌ D Arabinose [periplasm]
   Genes: WP_006913302.1

25. Decanoate transport via diffusion (extracellular to periplasm)
   Decanoate (n-C10:0) [extracellular space] ⇌ Decanoate (n-C10:0) [periplasm]

26. Deoxyribose transport via diffusion extracellular to periplasm
   Deoxyribose [extracellular space] ⇌ Deoxyribose [periplasm]
   Genes: WP_006913302.1

27. Ethanolamine transport via diffusion (extracellular)
   Ethanolamine [extracellular space] ⇌ Ethanolamine [periplasm]

28. Ethanol transport via diffusion (extracellular to periplasm)
   Ethanol [extracellular space] ⇌ Ethanol [periplasm]
   Genes: WP_006914318.1 or WP_006915415.1

29. Iron (II) transport via diffusion (extracellular to periplasm)
   Fe2+ [extracellular space] ⇌ Fe2+ [periplasm]
   Genes: WP_006914318.1 or WP_006915415.1

30. Iron (III) transport via diffusion (extracellular to periplasm)
   Fe3+ [extracellular space] ⇌ Fe3+ [periplasm]
   Genes: WP_006914318.1 or WP_006915415.1

31. Formamide transport via diffusion extracellular to periplasm
   Formamide [extracellular space] ⇌ Formamide [periplasm]
   Genes: WP_006913302.1

32. Formate transport via diffusion (extracellular to periplasm)
   Formate [extracellular space] ⇌ Formate [periplasm]
   Genes: WP_006914318.1 or WP_006915415.1

33. D-fructose transport via diffusion (extracellular to periplasm)
   D-Fructose [extracellular space] ⇌ D-Fructose [periplasm]

34. Glycero-3-phosphocholine transport via diffusion (extracellular to periplasm)
   Sn-Glycero-3-phosphocholine [extracellular space] ⇌ Sn-Glycero-3-phosphocholine [periplasm]

35. Glycero-3-phosphoethanolamine transport via diffusion (extracellular to periplasm)
   Sn-Glycero-3-phosphoethanolamine [extracellular space] ⇌ Sn-Glycero-3-phosphoethanolamine [periplasm]

36. Glycero-3-phospho-1-inositol transport via diffusion (extracellular to periplasm)
   Sn-Glycero-3-phospho-1-inositol [extracellular space] ⇌ Sn-Glycero-3-phospho-1-inositol [periplasm]

37. Glycerophosphserine transport via diffusion (extracellular to periplasm)
   Glycerophosphoserine [extracellular space] ⇌ Glycerophosphoserine [periplasm]

38. Glucose transport via diffusion (extracellular to periplasm)
   D-Glucose [extracellular space] ⇌ D-Glucose [periplasm]

39. D-glucuronat transport via diffusion (extracellular to periplasm)
   D-Glucuronate [extracellular space] ⇌ D-Glucuronate [periplasm]
   Genes: WP_006914318.1 or WP_006915415.1

40. Glycerol transport via diffusion (extracellular to periplasm)
   Glycerol [extracellular space] ⇌ Glycerol [periplasm]
   Genes: WP_006914318.1 or WP_006915415.1

41. Glycine transport via diffusion (extracellular to periplasm)
   Glycine [extracellular space] ⇌ Glycine [periplasm]

42. Glutathione transport via diffusion (extracellular to periplasm)
   Reduced glutathione [extracellular space] ⇌ Reduced glutathione [periplasm]

43. H2O transport via diffusion (extracellular to periplasm)
   H2O [extracellular space] ⇌ H2O [periplasm]
   Genes: WP_006914318.1 or WP_006915415.1 (can also be spontaneous)

44. Hydrogen transport via diffusion (extracellular to periplasm)
   H2 [extracellular space] ⇌ H2 [periplasm]
   Genes: WP_006914318.1 or WP_006915415.1

45. Proton transport via diffusion (extracellular to periplasm)
   H+ [extracellular space] ⇌ H+ [periplasm]
   Genes: WP_006914318.1 or WP_006915415.1

46. Hypoxanthine transport via diffusion (extracellular to periplasm)
   Hypoxanthine [extracellular space] ⇌ Hypoxanthine [periplasm]
   Genes: WP_006914318.1 or WP_006915415.1

47. Citrate transport via diffusion extracellular to periplasm
   Isocitrate [extracellular space] ⇌ Isocitrate [periplasm]
   Genes: WP_006913302.1

48. L-isoleucine transport via diffusion (extracellular to periplasm)
   L-Isoleucine [extracellular space] ⇌ L-Isoleucine [periplasm]
   Genes: WP_006914318.1 or WP_006915415.1

49. Inositol transport via diffusion (extracellular to periplasm)
   Myo-Inositol [extracellular space] ⇌ Myo-Inositol [periplasm]

50. Potassium transport via diffusion (extracellular to periplasm)
   Potassium [extracellular space] ⇌ Potassium [periplasm]
   Genes: WP_006914318.1 or WP_006915415.1

51. L-leucine transport via diffusion (extracellular to periplasm)
   L-Leucine [extracellular space] ⇌ L-Leucine [periplasm]
   Genes: WP_006914318.1 or WP_006915415.1

52. L-lysine transport via diffusion (extracellular to periplasm)
   L-Lysine [extracellular space] ⇌ L-Lysine [periplasm]
   Genes: WP_006914318.1 or WP_006915415.1

53. Melibiose transport via diffusion (extracellular to periplasm)
   Melibiose [extracellular space] ⇌ Melibiose [periplasm]

54. Methanol transport via diffusion (extracellular to periplasm)
   Methanol [extracellular space] ⇌ Methanol [periplasm]
   Genes: WP_006914318.1 or WP_006915415.1

55. Magnesium (Mg+2) transport via diffusion (extracellular to periplasm)
   Magnesium [extracellular space] ⇌ Magnesium [periplasm]
   Genes: WP_006914318.1 or WP_006915415.1

56. Manganese (Mn+2) transport via diffusion (extracellular to periplasm)
   Mn2+ [extracellular space] ⇌ Mn2+ [periplasm]
   Genes: WP_006914318.1 or WP_006915415.1

57. Molybdate transport via diffusion (extracellular to periplasm)
   Molybdate [extracellular space] ⇌ Molybdate [periplasm]
   Genes: WP_006914318.1 or WP_006915415.1

58. Nitrious oxide transport via diffusion (extracellular to periplasm)
   Nitrous oxide [extracellular space] ⇌ Nitrous oxide [periplasm]

59. Sodium transport via diffusion (extracellular to periplasm)
   Sodium [extracellular space] ⇌ Sodium [periplasm]
   Genes: WP_006914318.1 or WP_006915415.1

60. Ammonia transport via diffusion (extracellular to periplasm)
   Ammonium [extracellular space] ⇌ Ammonium [periplasm]
   Genes: WP_006914318.1 or WP_006915415.1 (can also be spontaneous)

61. Nickel transport via diffusion (extracellular to periplasm)
   Nickel [extracellular space] ⇌ Nickel [periplasm]
   Genes: WP_006914318.1 or WP_006915415.1

62. Nitrite transport via diffusion (extracellular to periplasm)
   Nitrite [extracellular space] ⇌ Nitrite [periplasm]
   Genes: WP_006914318.1 or WP_006915415.1

63. Nitrate transport via diffusion (extracellular to periplasm)
   Nitrate [extracellular space] ⇌ Nitrate [periplasm]
   Genes: WP_006914318.1 or WP_006915415.1

64. Oxaloacetate transport via diffusion extracellular to periplasm, EC 5.3.2.2
   Oxaloacetate [extracellular space] ⇌ Oxaloacetate [periplasm]
   Genes: WP_006913302.1

65. Octanoate transport via diffusion (extracellular to periplasm)
   Octanoate (n-C8:0) [extracellular space] ⇌ Octanoate (n-C8:0) [periplasm]

66. Phosphate transport via diffusion (extracellular to periplasm)
   Phosphate [extracellular space] ⇌ Phosphate [periplasm]
   Genes: WP_006914318.1 or WP_006915415.1

67. Propionate transport via diffusion
   Propionate (n-C3:0) [extracellular space] ⇌ Propionate (n-C3:0) [periplasm]
   Genes: WP_006914318.1 or WP_006915415.1

68. L-Prolinylglycine transport via diffusion (extracellular to periplasm)
   L-Prolinylglycine [extracellular space] ⇌ L-Prolinylglycine [periplasm]

69. Putrescine transport via diffusion (extracellular to periplasm)
   Putrescine [extracellular space] ⇌ Putrescine [periplasm]

70. Pyruvate transport via diffusion (extracellular to periplasm)
   Pyruvate [extracellular space] ⇌ Pyruvate [periplasm]
   Genes: WP_006914318.1 or WP_006915415.1

71. Raffinose transport transport via diffusion extracellular to periplasm
   Raffinose [extracellular space] ⇌ Raffinose [periplasm]
   Genes: WP_006913302.1

72. Ribose transport via diffusion (extracellular to periplasm)
   D-Ribose [extracellular space] ⇌ D-Ribose [periplasm]

73. Sulfate transport via diffusion (extracellular to periplasm)
   Sulfate [extracellular space] ⇌ Sulfate [periplasm]
   Genes: WP_006914318.1 or WP_006915415.1

74. Tetrathionate transport via diffusion extracellular to periplasm
   Tetrathionate [extracellular space] ⇌ Tetrathionate [periplasm]
   Genes: WP_006913302.1

75. Thiosulfate transport via diffusion (extracellular to periplasm)
   Thiosulfate [extracellular space] ⇌ Thiosulfate [periplasm]
   Genes: WP_006914318.1 or WP_006915415.1

76. L-valine transport via diffusion (extracellular to periplasm)
   L-Valine [extracellular space] ⇌ L-Valine [periplasm]
   Genes: WP_006914318.1 or WP_006915415.1

77. Zinc (Zn+2) transport via diffusion (extracellular to periplasm)
   Zinc [extracellular space] ⇌ Zinc [periplasm]
   Genes: WP_006914318.1 or WP_006915415.1

Genes: WP_006913302.1, WP_006914318.1, WP_006915415.1

Subsystem: Transport, Outer Membrane Porin